Carbohydrate-active enzymes of one genome, by CAZy family (locus or protein name [GenBank protein]).
Glycoside Hydrolases (GH) in 55 proteins; GlycosylTransferases (GT) in 26 proteins; Polysaccharide Lyases (PL) in 1 proteins; Carbohydrate Esterases (CE) in 4 proteins; Auxiliary Activitys (AA) in 1 proteins; Carbohydrate-Binding Modules (CBM) in 9 proteins

GH1
  F9Y88_00150 (LacG) [QRN05370.1]
  F9Y88_05105 [QRN06271.1]
  F9Y88_15340 [QRN08215.1]
  F9Y88_02700 [QRN05841.1]
  F9Y88_10725 [QRN07300.1]
  F9Y88_14850 [QRN08128.1]
  F9Y88_01670 [QRN05654.1]
  F9Y88_09340 (AscB) [QRN07042.1]
  F9Y88_01685 (AscB) [QRN05657.1]
  F9Y88_02985 [QRN05890.1]
  F9Y88_01445 [QRN05615.1]
  F9Y88_02935 [QRN05881.1]
GH2
  F9Y88_07755 [QRN06760.1]
GH4
  F9Y88_04960 [QRN07950.1]
  F9Y88_09345 [QRN07043.1]
GH13
  F9Y88_06810 [QRN06581.1]
  F9Y88_02060 (TreC) [QRN05724.1]
  F9Y88_01665 [QRN05653.1]
  F9Y88_14020 [QRN07873.1]
GH23
  F9Y88_13465 [QRN07774.1]
  F9Y88_05220 (fragment) [QRN06290.1]
GH28
  F9Y88_11995 [QRN07527.1]
  F9Y88_11965 [QRN07522.1]
GH32
  F9Y88_14560 [QRN08087.1]
  F9Y88_14670 [QRN08105.1]
GH36
  F9Y88_07760 [QRN07981.1]
GH38
  F9Y88_12085 [QRN07545.1]
GH43
  F9Y88_11000 [QRN07352.1]
GH43+CBM91
  F9Y88_11975 [QRN07524.1]
GH51
  F9Y88_11030 [QRN07357.1]
  F9Y88_11005 [QRN07353.1]
GH53+CBM61
  F9Y88_00165 [QRN05373.1]
GH65
  F9Y88_01870 [QRN05691.1]
  F9Y88_13985 [QRN07866.1]
GH73
  F9Y88_05750 [QRN06386.1]
  F9Y88_02020 [QRN05717.1]
  F9Y88_13500 [QRN07778.1]
  F9Y88_13145 [QRN07713.1]
  F9Y88_14405 [QRN08058.1]
GH73+CBM50
  F9Y88_06350 [QRN06493.1]
GH73+CBM50+CBM50+CBM50+CBM50+CBM50+CBM50
  F9Y88_12245 [QRN07572.1]
GH78
  F9Y88_06690 [QRN06558.1]
GH85
  F9Y88_00985 (fragment) [QRN05530.1]
GH88
  F9Y88_10160 [QRN07196.1]
  F9Y88_10170 [QRN07198.1]
GH92
  F9Y88_12100 [QRN07548.1]
GH105
  F9Y88_01045 [QRN05541.1]
  F9Y88_12000 [QRN07528.1]
GH125
  F9Y88_12090 [QRN07546.1]
GH127
  F9Y88_00970 (fragment) [QRN05527.1]
GH154
  F9Y88_10165 [QRN07197.1]
GH170
  F9Y88_06270 [QRN06478.1]
  F9Y88_03080 [QRN05909.1]
GH172
  F9Y88_03335 [QRN05959.1]
GT1
  F9Y88_04980 [QRN06248.1]
GT2
  F9Y88_04360 [QRN06147.1]
  F9Y88_04295 [QRN06134.1]
  F9Y88_04285 [QRN06132.1]
  F9Y88_09190 [QRN07013.1]
  F9Y88_01220 [QRN05574.1]
  F9Y88_01770 [QRN05672.1]
  F9Y88_02570 [QRN05816.1]
GT2+GT2
  F9Y88_04345 [QRN06144.1]
GT4
  F9Y88_04615 [QRN06196.1]
  F9Y88_04620 [QRN06197.1]
  F9Y88_09205 [QRN07016.1]
  F9Y88_09200 [QRN07015.1]
  F9Y88_04365 [QRN06148.1]
GT8
  F9Y88_07230 [QRN06662.1]
  F9Y88_07235 [QRN07978.1]
GT14
  F9Y88_04370 [QRN06149.1]
GT28
  F9Y88_03770 (MurG) [QRN06040.1]
GT51
  F9Y88_09400 [QRN07053.1]
  F9Y88_12070 [QRN07542.1]
  F9Y88_06405 [QRN06503.1]
GT119
  F9Y88_05955 [QRN06425.1]
  F9Y88_07060 [QRN06629.1]
  F9Y88_02595 [QRN05821.1]
GTnc
  F9Y88_09195 [QRN07014.1]
  F9Y88_04290 [QRN06133.1]
PL9
  F9Y88_02495 [QRN05803.1]
CE4
  F9Y88_09740 [QRN07116.1]
CE8
  F9Y88_11985 (fragment) [QRN07526.1]
CE9
  F9Y88_05680 (NagA) [QRN06373.1]
CE12
  F9Y88_12050 [QRN07538.1]
AA10
  F9Y88_04545 [QRN06182.1]
CBM34+GH13
  F9Y88_06965 [QRN06611.1]
CBM50
  F9Y88_06090 [QRN06444.1]
  F9Y88_05620 [QRN06365.1]
  F9Y88_05320 [QRN06309.1]
  F9Y88_02290 [QRN05764.1]

The entry described above is Enterococcus faecium WGS1811-4-7.